Pectin degradation in Loktanella atrilutea

Class: Glycan metabolism. Proteins placed by automatic annotation (unreviewed entries).

Sub-pathway: 2-dehydro-3-deoxy-D-gluconate from pectin
Step 4 of 5: 5-dehydro-4-deoxy-D-glucuronate isomerase (EC 5.3.1.17). Genes: kduI (SAMN05444339_104287, A0A1M5A7S2)
  5-dehydro-4-deoxy-D-glucuronate = 3-deoxy-D-glycero-2,5-hexodiulosonate [RHEA:23896]
